# RNA processing > RNA modification > tRNA methylation > TRM9-TRM112 tRNA uridine-methyltransferase complex

Organism: Asparagus officinalis
Source: MapMan bin assignment (PLAZA 5.0)

RNA processing > RNA modification > tRNA methylation > TRM9-TRM112 tRNA uridine-methyltransferase complex > component TRM9 (1):
- evm.TU.AsparagusV1_03.160.V1.1

RNA processing > RNA modification > tRNA methylation > TRM9-TRM112 tRNA uridine-methyltransferase complex > component TRM112 (1):
evm.TU.AsparagusV1_03.1812.V1.1

Identifier: 16.5.7.4
Parent bin: RNA processing > RNA modification > tRNA methylation
Child terms with annotated genes: RNA processing > RNA modification > tRNA methylation > TRM9-TRM112 tRNA uridine-methyltransferase complex > component TRM9 (1); RNA processing > RNA modification > tRNA methylation > TRM9-TRM112 tRNA uridine-methyltransferase complex > component TRM112 (1)
